Organism: Magnolia biondii
Source: MapMan bin assignment (PLAZA 5.0)

Genes assigned to this bin (8):
MBI04_g30792_MAGBIO, MBI04_g43144_MAGBIO, MBI06_g16573_MAGBIO, MBI07_g00468_MAGBIO, MBI16_g43110_MAGBIO, MBI18_g10578_MAGBIO, MBI18_g41519_MAGBIO, MBI18_g42864_MAGBIO

MapMan bin: RNA biosynthesis > transcriptional regulation > transcription factor (BZR)
Identifier: 15.5.37
Parent bin: RNA biosynthesis > transcriptional regulation
